Organism: Oryza sativa Kitaake
Source: MapMan bin assignment (PLAZA 5.0)

Genes assigned to this bin (2):
- OsKitaake01g353700
- OsKitaake03g013500

MapMan bin: Protein biosynthesis > ribosome biogenesis > small ribosomal subunit (SSU) > SSU processome > pre-40S ribosomal subunit nuclear export > export factor (Dim2)
Identifier: 17.1.3.2.2.2
Parent bin: Protein biosynthesis > ribosome biogenesis > small ribosomal subunit (SSU) > SSU processome > pre-40S ribosomal subunit nuclear export
